Pathway: Arginine and proline metabolism - Amycolatopsis albispora
KEGG pathway aab00330
Organism: Amycolatopsis albispora (Prokaryotes > Bacteria > Actinomycetota > Amycolatopsis)
Genes are placed on KEGG's reference pathway by orthology. The organism may not use every step.
Class: Metabolism > Amino acid metabolism

## Proline metabolism (module M00972, complete in this genome)
Step 1: L-Ornithine <=> L-Glutamate 5-semialdehyde. L-Ornithine + 2-Oxoglutarate <=> L-Glutamate 5-semialdehyde + L-Glutamate (R00667, EC 2.6.1.13). Catalysed by ornithine--oxo-acid transaminase: rocD (A4R43_13645).
Step 2: L-Glutamate 5-semialdehyde <=> (S)-1-Pyrroline-5-carboxylate. L-Glutamate 5-semialdehyde <=> (S)-1-Pyrroline-5-carboxylate + H2O (R03314). Non-enzymatic.
Step 3: (S)-1-Pyrroline-5-carboxylate <=> L-Proline. L-Proline + NAD+ <=> (S)-1-Pyrroline-5-carboxylate + NADH + H+ (R01248, EC 1.5.1.2). Catalysed by pyrroline-5-carboxylate reductase: A4R43_32825. Alternatively: L-Proline + NADP+ <=> (S)-1-Pyrroline-5-carboxylate + NADPH + H+ (R01251, EC 1.5.1.2). Catalysed by pyrroline-5-carboxylate reductase: A4R43_32825.
Step 4: L-Proline => (S)-1-Pyrroline-5-carboxylate. L-Proline + Quinone <=> (S)-1-Pyrroline-5-carboxylate + Hydroquinone (R01253, EC 1.5.5.2). Catalysed by proline dehydrogenase: A4R43_09065, A4R43_32815.

## Polyamine biosynthesis, arginine => ornithine => putrescine (module M00134, complete in this genome)
Step 1: L-Arginine => L-Ornithine. L-Arginine + H2O <=> L-Ornithine + Urea (R00551, EC 3.5.3.1). Catalysed by arginase: A4R43_20440, A4R43_38270. Alternatively: L-Arginine + 2 H2O <=> L-Ornithine + CO2 + 2 Ammonia (R13308, EC 3.5.3.27). Catalysed by arginine dihydrolase: A4R43_33255.
Step 2: L-Ornithine => Putrescine. L-Ornithine <=> Putrescine + CO2 (R00670, EC 4.1.1.17). Catalysed by ornithine decarboxylase: A4R43_16195.

## Proline biosynthesis, glutamate => proline (module M00015, complete in this genome)
Step 1: L-Glutamate => L-Glutamyl 5-phosphate. ATP + L-Glutamate <=> ADP + L-Glutamyl 5-phosphate (R00239, EC 2.7.2.11). Catalysed by glutamate 5-kinase: A4R43_39270.
Step 2: L-Glutamyl 5-phosphate => L-Glutamate 5-semialdehyde. L-Glutamate 5-semialdehyde + Orthophosphate + NADP+ <=> L-Glutamyl 5-phosphate + NADPH + H+ (R03313, EC 1.2.1.41). Catalysed by glutamate-5-semialdehyde dehydrogenase: A4R43_20615.
Step 3: L-Glutamate 5-semialdehyde <=> (S)-1-Pyrroline-5-carboxylate. L-Glutamate 5-semialdehyde <=> (S)-1-Pyrroline-5-carboxylate + H2O (R03314). Non-enzymatic.
Step 4: (S)-1-Pyrroline-5-carboxylate <=> L-Proline. Reaction R01251 (A4R43_32825), as in step 3 of module M00972.

## Polyamine biosynthesis, arginine => agmatine => putrescine => spermidine (module M00133, partly present)
Step 1: L-Arginine => Agmatine. Reaction R00566. No gene is listed for this step.
Step 2: Agmatine => Putrescine. Reaction R01157. No gene is listed for this step.
Step 3: New starting compound: S-Adenosyl-L-methionine => S-Adenosylmethioninamine. S-Adenosyl-L-methionine + H+ <=> S-Adenosylmethioninamine + CO2 (R00178, EC 4.1.1.50). Catalysed by S-adenosylmethionine decarboxylase: A4R43_16200.
Step 4: S-Adenosylmethioninamine + Putrescine => Spermidine. S-Adenosylmethioninamine + Putrescine <=> 5'-Methylthioadenosine + Spermidine (R01920, EC 2.5.1.16). Catalysed by spermidine synthase: A4R43_13840, A4R43_16205.

## Further reactions
- N4-Acetylaminobutanal => 4-Acetamidobutanoate. N4-Acetylaminobutanal + NAD+ + H2O <=> 4-Acetamidobutanoate + NADH + H+ (R05050, EC 1.2.1.3). Catalysed by aldehyde dehydrogenase (NAD+): A4R43_07835, A4R43_12650, A4R43_22685, A4R43_29765, A4R43_30060, A4R43_34840.
- gamma-Glutamyl-gamma-aminobutyraldehyde => 4-(L-gamma-Glutamylamino)butanoate. gamma-Glutamyl-gamma-aminobutyraldehyde + NAD+ + H2O <=> 4-(L-gamma-Glutamylamino)butanoate + NADH + H+ (R07417, EC 1.2.1.99). Catalysed by 4-(gamma-glutamylamino)butanal dehydrogenase: A4R43_32460.
- gamma-Glutamyl-gamma-aminobutyraldehyde => 4-(L-gamma-Glutamylamino)butanoate. gamma-Glutamyl-gamma-aminobutyraldehyde + NADP+ + H2O <=> 4-(L-gamma-Glutamylamino)butanoate + NADPH + H+ (R07418, EC 1.2.1.99). Catalysed by 4-(gamma-glutamylamino)butanal dehydrogenase: A4R43_32460.
- L-Glutamate 5-semialdehyde => L-Glutamate. L-Glutamate 5-semialdehyde + NADP+ + H2O <=> L-Glutamate + NADPH + H+ (R13148, EC 1.2.1.88). Catalysed by 1-pyrroline-5-carboxylate dehydrogenase: A4R43_09070, A4R43_23175.
- 4-Guanidinobutanamide => 4-Guanidinobutanoate. 4-Guanidinobutanamide + H2O <=> 4-Guanidinobutanoate + Ammonia (R03180, EC 3.5.1.4). Catalysed by amidase: A4R43_04130, amiE (A4R43_09955), A4R43_11745, A4R43_12500, A4R43_32580.
- 5-Guanidino-2-oxopentanoate => 4-Guanidinobutanal. 5-Guanidino-2-oxopentanoate <=> 4-Guanidinobutanal + CO2 (R03178, EC 4.1.1.75). Catalysed by 5-guanidino-2-oxopentanoate decarboxylase: A4R43_27960.
- 4-Aminobutyraldehyde => 4-Aminobutanoate. 4-Aminobutyraldehyde + NADP+ + H2O <=> 4-Aminobutanoate + NADPH + H+ (R01986, EC 1.2.1.3). Catalysed by aldehyde dehydrogenase (NAD+): A4R43_07835, A4R43_12650, A4R43_22685, A4R43_29765, A4R43_30060, A4R43_34840.
- 4-Aminobutyraldehyde => 4-Aminobutanoate. 4-Aminobutyraldehyde + NAD+ + H2O <=> 4-Aminobutanoate + NADH + H+ (R02549, EC 1.2.1.3). Catalysed by aldehyde dehydrogenase (NAD+): A4R43_07835, A4R43_12650, A4R43_22685, A4R43_29765, A4R43_30060, A4R43_34840.
- Creatinine <=> Creatine. Creatinine + H2O <=> Creatine (R01884, EC 3.5.2.10). Catalysed by creatinine amidohydrolase: A4R43_04420, A4R43_37960.
- Creatinine => N-Methylhydantoin. Creatinine + H2O <=> N-Methylhydantoin + Ammonia (R02922, EC 3.5.4.21). Catalysed by cytosine/creatinine deaminase: A4R43_05265.
- N-Methylhydantoin <=> N-Carbamoylsarcosine. ATP + N-Methylhydantoin + 2 H2O <=> ADP + Orthophosphate + N-Carbamoylsarcosine (R03187, EC 3.5.2.14). Catalysed by N-methylhydantoinase A: A4R43_00895, A4R43_22710; N-methylhydantoinase B: A4R43_22705.
- L-Glutamate 5-semialdehyde => L-Glutamate. L-Glutamate 5-semialdehyde + NAD+ + H2O <=> L-Glutamate + NADH + H+ (R00245, EC 1.2.1.88). Catalysed by 1-pyrroline-5-carboxylate dehydrogenase: A4R43_09070, A4R43_23175.
- (S)-1-Pyrroline-5-carboxylate => L-Glutamate. (S)-1-Pyrroline-5-carboxylate + NAD+ + 2 H2O <=> L-Glutamate + NADH + H+ (R00707, EC 1.2.1.88). Catalysed by 1-pyrroline-5-carboxylate dehydrogenase: A4R43_09070, A4R43_23175.
- L-1-Pyrroline-3-hydroxy-5-carboxylate => Hydroxyproline. Hydroxyproline + NAD+ <=> L-1-Pyrroline-3-hydroxy-5-carboxylate + NADH + H+ (R03291, EC 1.5.1.2). Catalysed by pyrroline-5-carboxylate reductase: A4R43_32825.
- L-1-Pyrroline-3-hydroxy-5-carboxylate => Hydroxyproline. Hydroxyproline + NADP+ <=> L-1-Pyrroline-3-hydroxy-5-carboxylate + NADPH + H+ (R03293, EC 1.5.1.2). Catalysed by pyrroline-5-carboxylate reductase: A4R43_32825.
- L-4-Hydroxyglutamate semialdehyde => L-erythro-4-Hydroxyglutamate. L-erythro-4-Hydroxyglutamate + NADH + H+ <=> L-4-Hydroxyglutamate semialdehyde + NAD+ + H2O (R05051, EC 1.2.1.88). Catalysed by 1-pyrroline-5-carboxylate dehydrogenase: A4R43_09070, A4R43_23175.
- L-erythro-4-Hydroxyglutamate => (4R)-4-Hydroxy-2-oxoglutarate. L-erythro-4-Hydroxyglutamate + 2-Oxoglutarate <=> (4R)-4-Hydroxy-2-oxoglutarate + L-Glutamate (R05052, EC 2.6.1.1). Catalysed by aspartate aminotransferase: A4R43_08220, A4R43_33540.
- L-1-Pyrroline-3-hydroxy-5-carboxylate => L-erythro-4-Hydroxyglutamate. L-1-Pyrroline-3-hydroxy-5-carboxylate + NAD+ + 2 H2O <=> L-erythro-4-Hydroxyglutamate + NADH + H+ (R04444, EC 1.2.1.88). Catalysed by 1-pyrroline-5-carboxylate dehydrogenase: A4R43_09070, A4R43_23175.
- L-1-Pyrroline-3-hydroxy-5-carboxylate => L-erythro-4-Hydroxyglutamate. L-1-Pyrroline-3-hydroxy-5-carboxylate + NADP+ + 2 H2O <=> L-erythro-4-Hydroxyglutamate + NADPH + H+ (R04445, EC 1.2.1.88). Catalysed by 1-pyrroline-5-carboxylate dehydrogenase: A4R43_09070, A4R43_23175.
- L-Proline <=> D-Proline (R01255, EC 5.1.1.4). Catalysed by proline racemase: A4R43_07095.
- Peptide => L-Proline. Peptide + H2O <=> L-Proline + Peptide (R00135, EC 3.4.11.5). Catalysed by proline iminopeptidase: A4R43_20335, A4R43_22620, A4R43_36225, A4R43_37460.

## Other genes on the map
- A4R43_13935: agmatinase [K25365; EC 3.5.3.7, 3.5.3.10]

## Compounds on the reference map, across all species
Peptide; S-Adenosyl-L-methionine; Pyruvate; L-Glutamate; Glyoxylate; L-Arginine; L-Ornithine; Urea; Putrescine; L-Proline; Agmatine; Sarcosine; p-Coumaroyl-CoA; Creatine; Spermidine; 4-Aminobutanoate; Feruloyl-CoA; 5-Aminopentanoate; N-Carbamoylputrescine; L-Aspartate 4-semialdehyde; Nitric oxide; 4-Aminobutyraldehyde; Guanidinoacetate; Spermine; D-Proline; Creatinine; Homocarnosine; 1,3-Diaminopropane; 4-Guanidinobutanoate; N-Carbamoylsarcosine; 5-Amino-2-oxopentanoic acid; S-Adenosylmethioninamine; Hydroxyproline; L-Glutamate 5-semialdehyde; N-Acetyl-L-glutamate 5-semialdehyde; Nopaline; Phosphocreatine; N-Methylhydantoin; 4-Guanidinobutanal; N-Acetylputrescine; 4-Acetamidobutanoate; 4-Guanidinobutanamide; Phosphoguanidinoacetate; L-Glutamyl 5-phosphate; N2-Succinyl-L-arginine; Norspermidine; N2-Succinyl-L-ornithine; 1-Pyrroline-2-carboxylate; 5-Guanidino-2-oxopentanoate; (S)-1-Pyrroline-5-carboxylate; Octopine; L-1-Pyrroline-3-hydroxy-5-carboxylate; trans-3-Hydroxy-L-proline; N-Succinyl-L-glutamate; N-Succinyl-L-glutamate 5-semialdehyde; N(omega)-Hydroxyarginine; N4-Acetylaminobutanal; L-4-Hydroxyglutamate semialdehyde; L-Arginine phosphate; (4R)-4-Hydroxy-2-oxoglutarate; L-erythro-4-Hydroxyglutamate; Feruloylputrescine; gamma-L-Glutamylputrescine; gamma-Glutamyl-gamma-aminobutyraldehyde; 4-(L-gamma-Glutamylamino)butanoate; Carboxyspermidine; Carboxynorspermidine; p-Coumaroylputrescine; cis-3-Hydroxy-L-proline; N1-(3-Aminopropyl)agmatine; N1-[(S)-3-amino-3-carboxypropyl]agmatine

## Modules complete in this genome
- Polyamine biosynthesis, arginine => ornithine => putrescine (M00134)
- Proline biosynthesis, glutamate => proline (M00015)
- Proline degradation, proline => glutamate (M00970)
- Proline metabolism (M00972)

## Related pathways
- Citrate cycle (TCA cycle); Arginine biosynthesis; Alanine, aspartate and glutamate metabolism; Glycine, serine and threonine metabolism; Cysteine and methionine metabolism; Lysine degradation; beta-Alanine metabolism; D-Amino acid metabolism; Glutathione metabolism; Glyoxylate and dicarboxylate metabolism; Butanoate metabolism; Pantothenate and CoA biosynthesis
